A KEGG organism pathway
Organism: Neisseria mucosa FDAARGOS_260 (Prokaryotes > Bacteria > Betaproteobacteria > Neisseria)
The steps and any description are KEGG's general ones. This genome's genes are matched to them by orthology.

Reactions
5-Oxopentanoate <=> Glutarate. 5-Oxopentanoate + NAD+ + H2O <=> Glutarate + NADH + H+ (R02401, EC 1.2.1.20). Catalysed by succinate-semialdehyde dehydrogenase / glutarate-semialdehyde dehydrogenase: A6J88_13520.
L-Lysine <=> D-Lysine (R00460, EC 5.1.1.10). Catalysed by amino-acid racemase: A6J88_09675.
[Dihydrolipoyllysine-residue succinyltransferase] S-glutaryldihydrolipoyllysine => Glutaryl-CoA. Glutaryl-CoA + Enzyme N6-(dihydrolipoyl)lysine <=> CoA + [Dihydrolipoyllysine-residue succinyltransferase] S-glutaryldihydrolipoyllysine (R02571, EC 2.3.1.61). Catalysed by 2-oxoglutarate dehydrogenase E2 component (dihydrolipoamide succinyltransferase): A6J88_12575.
Enzyme N6-(dihydrolipoyl)lysine => Enzyme N6-(lipoyl)lysine. Enzyme N6-(dihydrolipoyl)lysine + NAD+ <=> Enzyme N6-(lipoyl)lysine + NADH + H+ (R07618, EC 1.8.1.4). Catalysed by dihydrolipoyl dehydrogenase: lpdA (A6J88_12565), A6J88_13640, lpdA (A6J88_09450).
4-Trimethylammoniobutanal => 4-Trimethylammoniobutanoate. 4-Trimethylammoniobutanal + NAD+ + H2O <=> 4-Trimethylammoniobutanoate + NADH + H+ (R03283, EC 1.2.1.3). Catalysed by aldehyde dehydrogenase (NAD+): A6J88_06175.

This pathway is Lysine degradation - Neisseria mucosa FDAARGOS_260.
KEGG pathway nsi00310
Class: Metabolism > Amino acid metabolism
